NAD(+) biosynthesis in Halogeometricum pallidum JCM 14848

Class: Cofactor biosynthesis. Proteins placed by automatic annotation (unreviewed entries).

Sub-pathway: NAD(+) from deamido-NAD(+) (ammonia route)
Step 1 of 1: NAD(+) synthase (EC 6.3.1.5). Genes: nadE (C474_03705, M0DH57)
  deamido-NAD(+) + NH4(+) + ATP = AMP + diphosphate + NAD(+) + H(+) [RHEA:21188]

Sub-pathway: NAD(+) from nicotinamide D-ribonucleotide
Step 1 of 1: nicotinamide-nucleotide adenylyltransferase (EC 2.7.7.1). Genes: C474_17864 (M0CXQ9)
  beta-nicotinamide D-ribonucleotide + ATP + H(+) = diphosphate + NAD(+) [RHEA:21360]

Sub-pathway: nicotinate D-ribonucleotide from nicotinate
Step 1 of 1: nicotinate phosphoribosyltransferase (EC 6.3.4.21). Genes: C474_03385 (M0DET9)
  5-phospho-alpha-D-ribose 1-diphosphate + nicotinate + ATP + H2O = nicotinate beta-D-ribonucleotide + ADP + phosphate + diphosphate [RHEA:36163]

Sub-pathway: quinolinate from L-kynurenine
Step 2 of 3: kynureninase (EC 3.7.1.3). Genes: C474_06090 (M0DBE5)
  L-kynurenine + H2O = anthranilate + L-alanine + H(+) [RHEA:16813]
  3-hydroxy-L-kynurenine + H2O = 3-hydroxyanthranilate + L-alanine + H(+) [RHEA:25143]

Sub-pathway: quinolinate from iminoaspartate
Step 1 of 1: quinolinate synthase (EC 2.5.1.72). Genes: nadA (C474_05635, M0DFQ6)
  iminosuccinate + dihydroxyacetone phosphate = quinolinate + phosphate + 2 H2O + H(+) [RHEA:25888]

Sub-pathway: nicotinate D-ribonucleotide from quinolinate
Step 1 of 1: nicotinate-nucleotide diphosphorylase (carboxylating) (EC 2.4.2.19). Genes: C474_05625 (M0DDL2)
  nicotinate beta-D-ribonucleotide + CO2 + diphosphate = quinolinate + 5-phospho-alpha-D-ribose 1-diphosphate + 2 H(+) [RHEA:12733]

Not placed at a step:
Other members. Genes: C474_05630 (M0DDI8)
